L-methionine biosynthesis via de novo pathway in Actinorugispora endophytica

Class: Amino-acid biosynthesis. Proteins placed by automatic annotation (unreviewed entries).

Sub-pathway: L-homoserine from L-aspartate
Step 1 of 3: aspartate kinase (EC 2.7.2.4). Genes: EV190_101793 (A0A4R6V574)
  L-aspartate + ATP = 4-phospho-L-aspartate + ADP [RHEA:23776]
Step 2 of 3: aspartate-semialdehyde dehydrogenase (EC 1.2.1.11). Genes: asd (EV190_101794, A0A4R6V4V7)
  L-aspartate 4-semialdehyde + phosphate + NADP(+) = 4-phospho-L-aspartate + NADPH + H(+) [RHEA:24284]
Step 3 of 3: homoserine dehydrogenase (EC 1.1.1.3). Genes: EV190_12032 (A0A4R6UWM3)
  L-homoserine + NAD(+) = L-aspartate 4-semialdehyde + NADH + H(+) [RHEA:15757]
  L-homoserine + NADP(+) = L-aspartate 4-semialdehyde + NADPH + H(+) [RHEA:15761]

Sub-pathway: L-methionine from L-homocysteine (MetE route)
Step 1 of 1: 5-methyltetrahydropteroyltriglutamate--homocysteine S-methyltransferase (EC 2.1.1.14). Genes: metE (EV190_10636, A0A4R6V156)
  5-methyltetrahydropteroyltri-L-glutamate + L-homocysteine = tetrahydropteroyltri-L-glutamate + L-methionine [RHEA:21196]

Sub-pathway: L-methionine from L-homocysteine (MetH route)
Step 1 of 1: methionine synthase (EC 2.1.1.13). Genes: EV190_1282 (A0A4R6UL39)
  (6S)-5-methyl-5,6,7,8-tetrahydrofolate + L-homocysteine = (6S)-5,6,7,8-tetrahydrofolate + L-methionine [RHEA:11172]

Sub-pathway: O-acetyl-L-homoserine from L-homoserine
Step 1 of 1: homoserine O-acetyltransferase (EC 2.3.1.31). Genes: metXA (EV190_105215, A0A4R6V361)
  L-homoserine + acetyl-CoA = O-acetyl-L-homoserine + CoA [RHEA:13701]
